L-methionine biosynthesis via de novo pathway in Thermotoga maritima MSB8

Class: Amino-acid biosynthesis. Proteins placed by automatic annotation (unreviewed entries).

Sub-pathway: L-homoserine from L-aspartate
Step 1 of 3: aspartate kinase (EC 2.7.2.4). Genes: TM_0547 (Q9WZ17), TM_1518 (Q9X1K6)
  L-aspartate + ATP = 4-phospho-L-aspartate + ADP [RHEA:23776]

Sub-pathway: L-methionine from L-homocysteine (MetH route)
Step 1 of 1: methionine synthase (EC 2.1.1.13). Genes: TM_0268 (Q9WYA5)
  (6S)-5-methyl-5,6,7,8-tetrahydrofolate + L-homocysteine = (6S)-5,6,7,8-tetrahydrofolate + L-methionine [RHEA:11172]
